Organism: Azospirillum cavernae. Proteins placed by automatic annotation (unreviewed entries).

Sub-pathway: lipid IV(A) from (3R)-3-hydroxytetradecanoyl-[acyl-carrier-protein] and UDP-N-acetyl-alpha-D-glucosamine
Step 1 of 6: acyl-[acyl-carrier-protein]--UDP-N-acetylglucosamine O-acyltransferase (EC 2.3.1.129). Genes: lpxA (D3877_05270, A0A418W272)
  a (3R)-hydroxyacyl-[ACP] + UDP-N-acetyl-alpha-D-glucosamine = a UDP-3-O-[(3R)-3-hydroxyacyl]-N-acetyl-alpha-D-glucosamine + holo-[ACP] [RHEA:67812]
Step 2 of 6: UDP-3-O-acyl-N-acetylglucosamine deacetylase (EC 3.5.1.108). Genes: lpxC (D3877_06730, A0A418W5K9)
  a UDP-3-O-[(3R)-3-hydroxyacyl]-N-acetyl-alpha-D-glucosamine + H2O = a UDP-3-O-[(3R)-3-hydroxyacyl]-alpha-D-glucosamine + acetate [RHEA:67816]
Step 6 of 6: tetraacyldisaccharide 4'-kinase (EC 2.7.1.130). Genes: lpxK (D3877_18590, A0A418VY55)
  a lipid A disaccharide + ATP = a lipid IVA + ADP + H(+) [RHEA:67840]

Pathway: lipid IV(A) biosynthesis (glycolipid biosynthesis) in Azospirillum cavernae.
